Glycerol degradation via glycerol kinase pathway in Rhizobium altiplani

Class: Polyol metabolism. Proteins placed by automatic annotation (unreviewed entries).

Sub-pathway: sn-glycerol 3-phosphate from glycerol
Step 1 of 1: glycerol kinase (EC 2.7.1.30). Genes: glpK (AS026_08430, A0A120FKM3), glpK (AS026_01070, A0A120FM80)
  glycerol + ATP = sn-glycerol 3-phosphate + ADP + H(+) [RHEA:21644]
